Organism: Capnocytophaga canimorsus Cc5. Proteins placed by automatic annotation (unreviewed entries).

Sub-pathway: 2-oxobutanoate from L-threonine
Step 1 of 1: threonine ammonia-lyase (EC 4.3.1.19). Genes: ilvA (Ccan_05960, F9YSP3)
  L-threonine = 2-oxobutanoate + NH4(+) [RHEA:22108]

Sub-pathway: L-isoleucine from 2-oxobutanoate
Step 1 of 4: acetolactate synthase (EC 2.2.1.6). Genes: Ccan_06010 (F9YSP8), Ccan_06020 (F9YSP9)
  2 pyruvate + H(+) = (2S)-2-acetolactate + CO2 [RHEA:25249]
Step 2 of 4: ketol-acid reductoisomerase (NADP(+)) (EC 1.1.1.86); ketol-acid reductoisomerase [NAD(P)(+)] (EC 1.1.1.383). Genes: ilvC (Ccan_06000, F9YSP7)
  (2R)-2,3-dihydroxy-3-methylbutanoate + NADP(+) = (2S)-2-acetolactate + NADPH + H(+) [RHEA:22068]
  (2R,3R)-2,3-dihydroxy-3-methylpentanoate + NADP(+) = (S)-2-ethyl-2-hydroxy-3-oxobutanoate + NADPH + H(+) [RHEA:13493]
Step 3 of 4: dihydroxy-acid dehydratase (EC 4.2.1.9). Genes: ilvD (Ccan_06030, F9YSY1)
  (2R,3R)-2,3-dihydroxy-3-methylpentanoate = (S)-3-methyl-2-oxopentanoate + H2O [RHEA:27694]
  (2R)-2,3-dihydroxy-3-methylbutanoate = 3-methyl-2-oxobutanoate + H2O [RHEA:24809]
Step 4 of 4: branched-chain-amino-acid transaminase (EC 2.6.1.42). Genes: Ccan_19910 (F9YTR2)
  L-isoleucine + 2-oxoglutarate = (S)-3-methyl-2-oxopentanoate + L-glutamate [RHEA:24801]
  L-valine + 2-oxoglutarate = 3-methyl-2-oxobutanoate + L-glutamate [RHEA:24813]
  L-leucine + 2-oxoglutarate = 4-methyl-2-oxopentanoate + L-glutamate [RHEA:18321]

Pathway: L-isoleucine biosynthesis (amino-acid biosynthesis) in Capnocytophaga canimorsus Cc5.
